# Bradyrhizobium sp. RCAM 503

Carbohydrate-active enzymes of this genome, by CAZy family (locus or protein name [GenBank protein]).
Taxonomy ID: 3450451
Lineage: cellular organisms; Bacteria; Pseudomonadati; Pseudomonadota; Alphaproteobacteria; Hyphomicrobiales; Nitrobacteraceae; Bradyrhizobium; unclassified Bradyrhizobium
Glycoside Hydrolases (GH) in 52 proteins; GlycosylTransferases (GT) in 66 proteins; Carbohydrate Esterases (CE) in 8 proteins; Carbohydrate-Binding Modules (CBM) in 5 proteins

GH1 (2): ACSSZ0_10275 [XZF68248.1]; ACSSZ0_01895 [XZF66685.1]
GH3 (2): ACSSZ0_17130 (NagZ) [XZF69541.1]; ACSSZ0_02645 [XZF66821.1]
GH5 (2): ACSSZ0_37110 [XZF73201.1]; ACSSZ0_34480 [XZF72708.1]
GH10 (1): ACSSZ0_28810 [XZF71726.1]
GH12 (1): ACSSZ0_29495 [XZF71842.1]
GH13 (5): ACSSZ0_07715 [XZF67772.1]; ACSSZ0_07690 (TreY) [XZF67767.1]; ACSSZ0_07710 (TreS) [XZF67771.1]; ACSSZ0_36135 [XZF73015.1]; ACSSZ0_36140 [XZF73016.1]
GH15 (1): ACSSZ0_07725 [XZF67774.1]
GH16 (1): ACSSZ0_01890 [XZF66684.1]
GH17 (1): ACSSZ0_17585 [XZF69625.1]
GH17+GT2 (1): ACSSZ0_17575 [XZF69623.1]
GH19 (1): ACSSZ0_06375 [XZF67510.1]
GH23 (9): ACSSZ0_26055 [XZF71214.1]; ACSSZ0_27790 [XZF71542.1]; ACSSZ0_15300 [XZF69203.1]; ACSSZ0_04300 [XZF67135.1]; ACSSZ0_05970 [XZF67440.1]; ACSSZ0_13670 [XZF68898.1]; ACSSZ0_08245 [XZF67874.1]; ACSSZ0_15600 [XZF73777.1]; ACSSZ0_17055 [XZF69526.1]
GH28 (2): ACSSZ0_30380 [XZF71990.1]; ACSSZ0_30025 [XZF71927.1]
GH39 (1): ACSSZ0_27825 [XZF71549.1]
GH51 (1): ACSSZ0_29525 (fragment) [XZF71845.1]
GH77 (1): ACSSZ0_07720 (MalQ) [XZF67773.1]
GH102 (1): ACSSZ0_37765 (MltA) [XZF73322.1]
GH103 (7): ACSSZ0_08100 [XZF67845.1]; ACSSZ0_32390 [XZF73952.1]; ACSSZ0_03985 [XZF67076.1]; ACSSZ0_18905 [XZF69871.1]; ACSSZ0_27490 [XZF71485.1]; ACSSZ0_17265 [XZF69567.1]; ACSSZ0_21295 [XZF70318.1]
GH127 (2): ACSSZ0_31995 (fragment) [XZF72250.1]; ACSSZ0_31990 (fragment) [XZF72249.1]
GH172 (1): ACSSZ0_21310 [XZF70321.1]
GH176 (1): ACSSZ0_25820 [XZF71171.1]
GH186 (1): ACSSZ0_00245 [XZF66370.1]
GHnc (4): ACSSZ0_28785 [XZF71721.1]; ACSSZ0_27840 [XZF71552.1]; ACSSZ0_07390 [XZF67708.1]; ACSSZ0_00240 [XZF66369.1]
GT2 (20): ACSSZ0_18515 [XZF69800.1]; ACSSZ0_03025 [XZF66895.1]; ACSSZ0_28260 [XZF71623.1]; ACSSZ0_35750 [XZF72941.1]; ACSSZ0_02820 [XZF66856.1]; ACSSZ0_28275 [XZF71625.1]; ACSSZ0_13040 [XZF68777.1]; ACSSZ0_35745 [XZF72940.1]; ACSSZ0_02815 [XZF66855.1]; ACSSZ0_22240 [XZF70499.1]; ACSSZ0_27485 [XZF71484.1]; ACSSZ0_14025 [XZF68961.1]; ACSSZ0_06460 [XZF67526.1]; ACSSZ0_07990 [XZF67823.1]; ACSSZ0_27950 [XZF71572.1]; ACSSZ0_22175 [XZF70486.1]; ACSSZ0_11160 [XZF68417.1]; ACSSZ0_13295 [XZF68825.1]; ACSSZ0_29805 (NodC) [XZF71894.1]; ACSSZ0_00250 (MdoH) [XZF66371.1]
GT4 (14): ACSSZ0_27820 [XZF71548.1]; ACSSZ0_11700 [XZF68520.1]; ACSSZ0_18945 [XZF69879.1]; ACSSZ0_11205 [XZF68426.1]; ACSSZ0_16005 [XZF69331.1]; ACSSZ0_25830 [XZF71173.1]; ACSSZ0_27815 [XZF71547.1]; ACSSZ0_27860 [XZF71556.1]; ACSSZ0_11555 [XZF68493.1]; ACSSZ0_08335 [XZF67891.1]; ACSSZ0_11255 [XZF68436.1]; ACSSZ0_28225 [XZF71616.1]; ACSSZ0_27830 [XZF71550.1]; ACSSZ0_22985 [XZF70635.1]
GT5 (2): ACSSZ0_09165 (GlgA) [XZF68042.1]; ACSSZ0_25700 (GlgA) [XZF71148.1]
GT9 (1): ACSSZ0_11560 (WaaF) [XZF68494.1]
GT19 (1): ACSSZ0_16695 (LpxB) [XZF69456.1]
GT20 (2): ACSSZ0_39415 [XZF73635.1]; ACSSZ0_39555 (fragment) [XZF73656.1]
GT23 (1): ACSSZ0_29775 [XZF71888.1]
GT26 (2): ACSSZ0_22235 [XZF70498.1]; ACSSZ0_02800 [XZF66852.1]
GT28 (1): ACSSZ0_08500 (MurG) [XZF67921.1]
GT30 (1): ACSSZ0_03080 [XZF66905.1]
GT32 (1): ACSSZ0_38515 [XZF73464.1]
GT35 (1): ACSSZ0_01355 [XZF66581.1]
GT39 (1): ACSSZ0_27645 [XZF73892.1]
GT41 (4): ACSSZ0_18470 [XZF69791.1]; ACSSZ0_13125 [XZF68791.1]; ACSSZ0_18465 [XZF69790.1]; ACSSZ0_18475 [XZF69792.1]
GT51 (5): ACSSZ0_18530 (PbpC) [XZF69803.1]; ACSSZ0_24030 [XZF70831.1]; ACSSZ0_36090 [XZF73007.1]; ACSSZ0_19240 [XZF69935.1]; ACSSZ0_35905 (MtgA) [XZF72971.1]
GT119 (1): ACSSZ0_08495 (FtsW) [XZF67920.1]
GT121 (2): ACSSZ0_08415 [XZF67906.1]; ACSSZ0_11575 [XZF68497.1]
GTnc (5): ACSSZ0_11585 [XZF68499.1]; ACSSZ0_27125 [XZF71417.1]; ACSSZ0_22230 (WecB) [XZF70497.1]; ACSSZ0_22190 [XZF70489.1]; ACSSZ0_24305 [XZF73868.1]
CE4 (6): ACSSZ0_29810 (NodB) [XZF71895.1]; ACSSZ0_15150 [XZF69173.1]; ACSSZ0_10350 (PuuE) [XZF68263.1]; ACSSZ0_38165 [XZF73395.1]; ACSSZ0_15155 [XZF69174.1]; ACSSZ0_19940 [XZF70067.1]
CE8 (1): ACSSZ0_30020 [XZF71926.1]
CE11 (1): ACSSZ0_08535 (LpxC) [XZF67928.1]
CBM48+GH13 (3): ACSSZ0_07700 (GlgX) [XZF67769.1]; ACSSZ0_07705 (GlgB) [XZF67770.1]; ACSSZ0_07695 (TreZ) [XZF67768.1]
CBM50 (1): ACSSZ0_39170 [XZF73589.1]
CBM50+CBM50 (1): ACSSZ0_17185 [XZF69551.1]